A KEGG organism pathway
Organism: Listeria seeligeri (Prokaryotes > Bacteria > Bacilli > Listeria)
Projected from a reference pathway through KEGG orthologs, so not all of it need apply to this organism.

[Reactions]
* L-Tyrosine <=> 3-(4-Hydroxyphenyl)pyruvate. L-Tyrosine + 2-Oxoglutarate <=> 3-(4-Hydroxyphenyl)pyruvate + L-Glutamate (R00734, EC 2.6.1.1, 2.6.1.9). Catalysed by aspartate aminotransferase: aspB1 (lse_1883); histidinol-phosphate aminotransferase: hisC (lse_1911).
* Prephenate => 3-(4-Hydroxyphenyl)pyruvate. Prephenate + NAD+ <=> 3-(4-Hydroxyphenyl)pyruvate + CO2 + NADH + H+ (R01728, EC 1.3.1.12). Catalysed by prephenate dehydrogenase: tyrA (lse_1910).

The pathway described above: Novobiocin biosynthesis - Listeria seeligeri
KEGG pathway lsg00401
Class: Metabolism > Biosynthesis of other secondary metabolites
